Pathway: Butanoate metabolism - Shinella sp. HZN7
KEGG pathway shz00650
Organism: Shinella sp. HZN7 (Prokaryotes > Bacteria > Alphaproteobacteria > Shinella)
The steps and any description are KEGG's general ones. This genome's genes are matched to them by orthology.
Class: Metabolism > Carbohydrate metabolism

## GABA (gamma-Aminobutyrate) shunt (module M00027, partly present)
Step 1: L-Glutamate => 4-Aminobutanoate. Reaction R00261. No gene is listed for this step.
Step 2: 4-Aminobutanoate <=> Succinate semialdehyde. 4-Aminobutanoate + 2-Oxoglutarate <=> Succinate semialdehyde + L-Glutamate (R01648, EC 2.6.1.19). Catalysed by 4-aminobutyrate aminotransferase: shn_22570, shn_23565. Alternatively: 4-Aminobutanoate + Pyruvate <=> Succinate semialdehyde + L-Alanine (R10178, EC 2.6.1.96). Catalysed by 4-aminobutyrate---pyruvate transaminase: shn_26215, shn_02765.
Step 3: Succinate semialdehyde => Succinate. Succinate semialdehyde + NAD+ + H2O <=> Succinate + NADH + H+ (R00713, EC 1.2.1.16). Catalysed by succinate-semialdehyde dehydrogenase / glutarate-semialdehyde dehydrogenase: shn_17490, gabD (shn_24475), gabD (shn_28785), gabD (shn_10725), shn_32550, gabD (shn_20010), shn_02705, gabD (shn_22575). Alternatively: Succinate semialdehyde + NADP+ + H2O <=> Succinate + NADPH + H+ (R00714, EC 1.2.1.16, 1.2.1.79). Catalysed by succinate-semialdehyde dehydrogenase / glutarate-semialdehyde dehydrogenase: shn_17490, gabD, shn_32550, shn_02705.

## Ketone body biosynthesis, acetyl-CoA => acetoacetate/3-hydroxybutyrate/acetone (module M00088, partly present)
Step 1: Acetyl-CoA <=> Acetoacetyl-CoA. 2 Acetyl-CoA <=> CoA + Acetoacetyl-CoA (R00238, EC 2.3.1.9). Catalysed by acetyl-CoA C-acetyltransferase: shn_19355, shn_32710, shn_00695, shn_04140, shn_20360.
Step 2: Acetoacetyl-CoA + Acetyl-CoA => (S)-3-Hydroxy-3-methylglutaryl-CoA. Reaction R01978. No gene is listed for this step.
Step 3: (S)-3-Hydroxy-3-methylglutaryl-CoA => Acetoacetate + Acetyl-CoA. (S)-3-Hydroxy-3-methylglutaryl-CoA <=> Acetyl-CoA + Acetoacetate (R01360, EC 4.1.3.4). Catalysed by hydroxymethylglutaryl-CoA lyase: shn_02735, shn_01105.
Step 4: Acetoacetate <=> (R)-3-Hydroxybutanoate. (R)-3-Hydroxybutanoate + NAD+ <=> Acetoacetate + NADH + H+ (R01361, EC 1.1.1.30). Catalysed by 3-hydroxybutyrate dehydrogenase: shn_13355.
Step 5: From the product of step 3: Acetoacetate => Acetone. Reaction R01366. No gene is listed for this step.

## Further reactions
* Acetoacetate <=> Acetoacetyl-CoA. Succinyl-CoA + Acetoacetate <=> Succinate + Acetoacetyl-CoA (R00410, EC 2.8.3.5). Catalysed by 3-oxoacid CoA-transferase subunit A: shn_17410; 3-oxoacid CoA-transferase subunit B: shn_17415.
* Acetoacetate => Acetoacetyl-CoA. ATP + Acetoacetate + CoA <=> AMP + Diphosphate + Acetoacetyl-CoA (R01357, EC 6.2.1.16). Catalysed by acetoacetyl-CoA synthetase: shn_01895.
* Propan-2-ol <=> Acetone. Propan-2-ol + NAD+ <=> Acetone + NADH + H+ (R10703, EC 1.1.1.-). Catalysed by NAD+-dependent secondary alcohol dehydrogenase Adh1: shn_29530, shn_16925.
* Succinate <=> Fumarate. Quinone + Succinate <=> Hydroquinone + Fumarate (R02164, EC 1.3.5.1). Catalysed by succinate dehydrogenase flavoprotein subunit: shn_18660; succinate dehydrogenase iron-sulfur subunit: shn_18655; succinate dehydrogenase cytochrome b subunit: shn_18670; succinate dehydrogenase membrane anchor subunit: shn_18665.
* Pyruvate => (S)-2-Acetolactate. (S)-2-Acetolactate + CO2 <=> 2 Pyruvate (R00226, EC 2.2.1.6). Catalysed by acetolactate synthase I/II/III large subunit: shn_29195, shn_11045, shn_21705, shn_00810, shn_11910; acetolactate synthase I/III small subunit: shn_11040.
* (R)-Acetoin <=> (R,R)-Butane-2,3-diol. (R,R)-Butane-2,3-diol + NAD+ <=> (R)-Acetoin + NADH + H+ (R02946, EC 1.1.1.4). Catalysed by (R,R)-butanediol dehydrogenase / meso-butanediol dehydrogenase / diacetyl reductase: shn_23065; meso-butanediol dehydrogenase / (S,S)-butanediol dehydrogenase / diacetyl reductase: shn_27055.
* Diacetyl => (R)-Acetoin. (R)-Acetoin + NAD+ <=> Diacetyl + NADH + H+ (R02855, EC 1.1.1.303). Catalysed by (R,R)-butanediol dehydrogenase / meso-butanediol dehydrogenase / diacetyl reductase: shn_23065; meso-butanediol dehydrogenase / (S,S)-butanediol dehydrogenase / diacetyl reductase: shn_27055.
* Diacetyl => (S)-Acetoin. Diacetyl + NADH + H+ <=> (S)-Acetoin + NAD+ (R09078, EC 1.1.1.304). Catalysed by meso-butanediol dehydrogenase / (S,S)-butanediol dehydrogenase / diacetyl reductase: shn_27055.
* (S)-Acetoin <=> (S,S)-Butane-2,3-diol. (S,S)-Butane-2,3-diol + NAD+ <=> (S)-Acetoin + NADH + H+ (R03707, EC 1.1.1.76). Catalysed by meso-butanediol dehydrogenase / (S,S)-butanediol dehydrogenase / diacetyl reductase: shn_27055.
* Butanal => Butanoyl-CoA. Butanal + CoA + NAD+ <=> Butanoyl-CoA + NADH + H+ (R01172, EC 1.2.1.10, 1.2.1.87). Catalysed by acetaldehyde/propanal dehydrogenase: shn_33315.
* Butanoyl-CoA => Crotonoyl-CoA. Butanoyl-CoA + FAD <=> FADH2 + Crotonoyl-CoA (R01175, EC 1.3.8.1). Catalysed by butyryl-CoA dehydrogenase: shn_32705.
* Crotonoyl-CoA <=> (S)-3-Hydroxybutanoyl-CoA. (S)-3-Hydroxybutanoyl-CoA <=> Crotonoyl-CoA + H2O (R03026, EC 4.2.1.150, 4.2.1.17). Catalysed by enoyl-CoA hydratase: shn_22395; short-chain-enoyl-CoA hydratase: shn_24240, shn_32915, shn_15900, shn_02840; 3-hydroxyacyl-CoA dehydrogenase / enoyl-CoA hydratase / 3-hydroxybutyryl-CoA epimerase: shn_00690.
* (S)-3-Hydroxybutanoyl-CoA <=> Acetoacetyl-CoA. (S)-3-Hydroxybutanoyl-CoA + NAD+ <=> Acetoacetyl-CoA + NADH + H+ (R01975, EC 1.1.1.35). Catalysed by 3-hydroxyacyl-CoA dehydrogenase / enoyl-CoA hydratase / 3-hydroxybutyryl-CoA epimerase: shn_00690; 3-hydroxyacyl-CoA dehydrogenase: shn_32545, shn_16000.
* (S)-3-Hydroxybutanoyl-CoA <=> Acetoacetyl-CoA. (S)-3-Hydroxybutanoyl-CoA + NADP+ <=> Acetoacetyl-CoA + NADPH + H+ (R01976, EC 1.1.1.157). Catalysed by 3-hydroxybutyryl-CoA dehydrogenase: shn_17795.
* (S)-3-Hydroxybutanoyl-CoA <=> (R)-3-Hydroxybutanoyl-CoA (R03276, EC 5.1.2.3). Catalysed by 3-hydroxyacyl-CoA dehydrogenase / enoyl-CoA hydratase / 3-hydroxybutyryl-CoA epimerase: shn_00690.
* (R)-3-Hydroxybutanoyl-CoA <=> Acetoacetyl-CoA. (R)-3-Hydroxybutanoyl-CoA + NADP+ <=> Acetoacetyl-CoA + NADPH + H+ (R01977, EC 1.1.1.36). Catalysed by acetoacetyl-CoA reductase: shn_19360, shn_22110, shn_20365.
* (R)-3-Hydroxybutanoyl-CoA <=> Poly-beta-hydroxybutyrate. n (R)-3-Hydroxybutanoyl-CoA <=> Poly-beta-hydroxybutyrate + n CoA (R04254, EC 2.3.1.304). Catalysed by poly[(R)-3-hydroxyalkanoate] polymerase subunit PhaC: shn_08235, shn_30015, shn_22100, shn_20350, shn_20490.
* Poly-beta-hydroxybutyrate <=> (R)-3-((R)-3-Hydroxybutanoyloxy)butanoate. Poly-beta-hydroxybutyrate + H2O <=> Poly[(R)-3-hydroxybutanoate]x + (R)-3-((R)-3-Hydroxybutanoyloxy)butanoate (R05118, EC 3.1.1.75). Catalysed by poly(3-hydroxybutyrate) depolymerase: shn_20055.
* Maleic acid <=> Fumarate (R01087, EC 5.2.1.1). Catalysed by maleate isomerase: shn_29345, shn_30295, shn_23115.
* meso-2,3-Butanediol <=> (S)-Acetoin. meso-2,3-Butanediol + NAD+ <=> (S)-Acetoin + NADH + H+ (R10504, EC 1.1.1.-). Catalysed by (R,R)-butanediol dehydrogenase / meso-butanediol dehydrogenase / diacetyl reductase: shn_23065.
* meso-2,3-Butanediol <=> (R)-Acetoin. meso-2,3-Butanediol + NAD+ <=> (R)-Acetoin + NADH + H+ (R10505, EC 1.1.1.-). Catalysed by meso-butanediol dehydrogenase / (S,S)-butanediol dehydrogenase / diacetyl reductase: shn_27055.
